A KEGG organism pathway
Organism: Plasmodium reichenowi (Eukaryotes > Protists > Alveolates > Apicomplexans)
Derived from the reference map by orthology, which does not show that the pathway is active here.

Reaction sequence 1
1. Pyruvate + Thiamin diphosphate => 2-(alpha-Hydroxyethyl)thiamine diphosphate. Pyruvate + Thiamin diphosphate <=> 2-(alpha-Hydroxyethyl)thiamine diphosphate + CO2 (R00014, EC 1.2.4.1). Catalysed by pyruvate dehydrogenase E1 component subunit alpha: PRSY57_1122900; pyruvate dehydrogenase E1 component subunit beta: PRSY57_1445700.
2. 2-(alpha-Hydroxyethyl)thiamine diphosphate + Enzyme N6-(lipoyl)lysine <=> [Dihydrolipoyllysine-residue acetyltransferase] S-acetyldihydrolipoyllysine + Thiamin diphosphate (R03270, EC 1.2.4.1). Catalysed by pyruvate dehydrogenase E1 component subunit alpha: PRSY57_1122900; pyruvate dehydrogenase E1 component subunit beta: PRSY57_1445700.
3. [Dihydrolipoyllysine-residue acetyltransferase] S-acetyldihydrolipoyllysine <=> Acetyl-CoA + Enzyme N6-(dihydrolipoyl)lysine. Acetyl-CoA + Enzyme N6-(dihydrolipoyl)lysine <=> CoA + [Dihydrolipoyllysine-residue acetyltransferase] S-acetyldihydrolipoyllysine (R02569, EC 2.3.1.12). Catalysed by pyruvate dehydrogenase E2 component (dihydrolipoyllysine-residue acetyltransferase): PRSY57_1020200.
- Alternative to steps 1-3: Pyruvate => Acetyl-CoA. Pyruvate + CoA + NAD+ <=> Acetyl-CoA + CO2 + NADH + H+ (R00209, EC 1.2.1.104). Catalysed by pyruvate dehydrogenase E1 component subunit alpha: PRSY57_1122900; pyruvate dehydrogenase E1 component subunit beta: PRSY57_1445700; dihydrolipoyl dehydrogenase: PRSY57_0815200, PRSY57_1231500; pyruvate dehydrogenase E2 component (dihydrolipoyllysine-residue acetyltransferase): PRSY57_1020200.
4. Enzyme N6-(dihydrolipoyl)lysine <=> Enzyme N6-(lipoyl)lysine. Enzyme N6-(dihydrolipoyl)lysine + NAD+ <=> Enzyme N6-(lipoyl)lysine + NADH + H+ (R07618, EC 1.8.1.4). Catalysed by dihydrolipoyl dehydrogenase: PRSY57_0815200, PRSY57_1231500.

Further reactions
- Phosphoenolpyruvate => Oxaloacetate. Orthophosphate + Oxaloacetate <=> H2O + Phosphoenolpyruvate + CO2 (R00345, EC 4.1.1.31). Catalysed by phosphoenolpyruvate carboxylase: PRSY57_1426000.
- Phosphoenolpyruvate => Pyruvate. ATP + Pyruvate <=> ADP + Phosphoenolpyruvate (R00200, EC 2.7.1.40). Catalysed by pyruvate kinase: PRSY57_1036200, PRSY57_0625200.
- Acetyl phosphate => Acetate. Acetyl phosphate + H2O <=> Acetate + Orthophosphate (R00317, EC 3.6.1.7). Catalysed by acylphosphatase: PRSY57_1110000.
- Acetate <=> Acetyl adenylate. ATP + Acetate <=> Diphosphate + Acetyl adenylate (R00316, EC 6.2.1.1). Catalysed by acetyl-CoA synthetase: PRSY57_0626200.
- Acetyl adenylate <=> Acetyl-CoA. Acetyl adenylate + CoA <=> AMP + Acetyl-CoA (R00236, EC 6.2.1.1). Catalysed by acetyl-CoA synthetase: PRSY57_0626200.
- Acetyl-CoA => Acetoacetyl-CoA. 2 Acetyl-CoA <=> CoA + Acetoacetyl-CoA (R00238, EC 2.3.1.9). Catalysed by acetyl-CoA C-acetyltransferase: PRSY57_1450200.
- Acetyl-CoA => Malonyl-CoA. ATP + Acetyl-CoA + HCO3- <=> ADP + Orthophosphate + Malonyl-CoA (R00742, EC 6.4.1.2). Catalysed by acetyl-CoA carboxylase / biotin carboxylase 1: PRSY57_1468800.
- Oxaloacetate <=> Phosphoenolpyruvate. ATP + Oxaloacetate <=> ADP + Phosphoenolpyruvate + CO2 (R00341, EC 4.1.1.49). Catalysed by phosphoenolpyruvate carboxykinase (ATP): PRSY57_1341800.
- Phosphoenolpyruvate => Pyruvate. Nucleoside triphosphate + Pyruvate <=> NDP + Phosphoenolpyruvate (R02320, EC 2.7.1.40). Catalysed by pyruvate kinase: PRSY57_1036200, PRSY57_0625200.
- (S)-Malate <=> Fumarate. (S)-Malate <=> Fumarate + H2O (R01082, EC 4.2.1.2). Catalysed by fumarate hydratase, class I: PRSY57_0925300.
- (S)-Malate <=> Oxaloacetate. (S)-Malate + FAD <=> Oxaloacetate + FADH2 (R01257, EC 1.1.5.4). Catalysed by malate dehydrogenase (quinone): PRSY57_0615500.
- (R)-S-Lactoylglutathione => (R)-Lactate. (R)-S-Lactoylglutathione + H2O <=> Glutathione + (R)-Lactate (R01736, EC 3.1.2.6). Catalysed by hydroxyacylglutathione hydrolase: PRSY57_1205000.
- (R)-S-Lactoylglutathione <=> Methylglyoxal. (R)-S-Lactoylglutathione <=> Glutathione + Methylglyoxal (R02530, EC 4.4.1.5). Catalysed by lactoylglutathione lyase: PRSY57_0603300, PRSY57_1112200.

The pathway described above: Pyruvate metabolism - Plasmodium reichenowi
KEGG pathway prei00620
Class: Metabolism > Carbohydrate metabolism

Modules complete in this genome
- Pyruvate oxidation, pyruvate => acetyl-CoA (M00307)
